Phospholipid metabolism in Neoluteolibacter luteus

Class: Lipid metabolism. Proteins placed by automatic annotation (unreviewed entries).

Member: acyl phosphate:glycerol-3-phosphate acyltransferase (EC 2.3.1.275). Genes: plsY (HHL09_25925, A0A858RTG7)
  an acyl phosphate + sn-glycerol 3-phosphate = a 1-acyl-sn-glycero-3-phosphate + phosphate [RHEA:34075]
Member: phosphate acyltransferase (EC 2.3.1.274). Genes: plsX (HHL09_02040, A0A858RD96)
  a fatty acyl-[ACP] + phosphate = an acyl phosphate + holo-[ACP] [RHEA:42292]
